One subsystem of EMBL GEMs Bradyrhizobium erythrophlei GAS478, a genome-scale metabolic model of Bradyrhizobium erythrophlei GAS478: 3 reactions and 7 genes.
The model file names no subsystems; reactions are grouped by the subsystem or pathway that their identifiers have in BiGG, VMH, KEGG or MetaCyc, so a group may be only a fragment of its pathway.

1. Glycolate oxidase, EC 1.1.3.15
   Glycolate + O2 -> Glyoxylate + Hydrogen peroxide  (cytosol)
   Genes: WP_074279684.1 or (WP_074278922.1 and WP_074278924.1 and WP_074278925.1)

2. Glyoxylate oxidase
   Glyoxylate + H2O + Nicotinamide adenine dinucleotide -> 2 H+ + Nicotinamide adenine dinucleotide - reduced + Oxalate  (cytosol)
   Genes: WP_074270778.1 or WP_074278114.1

3. Serine-glyoxilate aminotransferase, EC 2.6.1.45
   Glyoxylate + L-Serine <-> Glycine + Hydroxypyruvate  (cytosol)
   Genes: WP_074277807.1

Subsystem: Glyoxylate and dicarboxylate metabolism